# ABC transporters - Sulfuriroseicoccus oceanibius
KEGG pathway soa02010
Organism: Sulfuriroseicoccus oceanibius (Prokaryotes > Bacteria > Verrucomicrobiota > Sulfuriroseicoccus)
Projected from a reference pathway through KEGG orthologs, so not all of it need apply to this organism.
Class: Environmental Information Processing > Membrane transport

## Interactions and regulation (reference wiring, genes placed by orthology)
* Orthophosphate is linked to the complex of pstB + G3M56_006715 [pstA] + pstC + G3M56_006725 [pstS]/G3M56_007555 [pstS]/G3M56_013960 [pstS] (relation type not given).
* Orthophosphoric monoester is linked to the complex of G3M56_008125 [phnC] + G3M56_008115 [phnE]/G3M56_008120 [phnE] + G3M56_008130 [phnD] (relation type not given).
* Sodium cation is linked to the complex of G3M56_008075 [natA] + G3M56_008080 [natB] (relation type not given).
* Fe3+ is linked to the complex of G3M56_005870 [afuC] + G3M56_005865 [afuB]/G3M56_007880 [afuB] + G3M56_005860 [afuA]/G3M56_011005 [afuA] (relation type not given).
* Molybdate is linked to the complex of modC + modB + modA (relation type not given).
* Lipoprotein is linked to G3M56_002910 [lolC_E_F] (relation type not given).
* Lipopolysaccharide is linked to the complex of lptB + G3M56_007965 [lptG] + G3M56_004665 [lptF] (relation type not given).
* Oligopeptide is linked to the complex of G3M56_012860 [oppD] + G3M56_012855 [oppC] + G3M56_012850 [oppB] + G3M56_012845 [oppA] (relation type not given).
* Phospholipid is linked to the complex of G3M56_011610 [mlaF] + G3M56_011605 [mlaE] + G3M56_011615 [mlaD] (relation type not given).
* Manganese is linked to G3M56_000065 [mntB] (relation type not given).
* Zinc cation is linked to G3M56_011380 [znuC] (relation type not given).
* Zinc cation/Manganese/Fe2+ is linked to the complex of G3M56_000070 [troB]/G3M56_002325 [troB] + G3M56_002335 [troD] + G3M56_002330 [troC] + G3M56_002315 [troA] (relation type not given).

## Genes
* modA (G3M56_002895): molybdate ABC transporter substrate-binding protein [K02020]
* modB (G3M56_002900): molybdate ABC transporter permease subunit [K02018]
* modC (G3M56_002905): molybdenum ABC transporter ATP-binding protein [K02017; EC 7.3.2.5]
* G3M56_005860: Fe(3+) ABC transporter substrate-binding protein [K02012]
* G3M56_011005: extracellular solute-binding protein [K02012]
* G3M56_005865: iron ABC transporter permease [K02011]
* G3M56_007880: iron ABC transporter permease [K02011]
* G3M56_005870: ABC transporter ATP-binding protein [K02010; EC 7.2.2.7]
* G3M56_011615: MCE family protein [K02067]
* G3M56_011605: ABC transporter permease [K02066]
* G3M56_011610: ATP-binding cassette domain-containing protein [K02065]
* G3M56_006725: phosphate ABC transporter substrate-binding protein [K02040]
* G3M56_007555: OmpA family protein [K02040]
* G3M56_013960: DUF1318 domain-containing protein [K02040]
* pstC (G3M56_006720): phosphate ABC transporter permease subunit PstC [K02037]
* G3M56_006715: ABC transporter permease subunit [K02038]
* pstB (G3M56_006710): phosphate ABC transporter ATP-binding protein [K02036; EC 7.3.2.1]
* G3M56_008130: putative selenate ABC transporter substrate-binding protein [K02044]
* G3M56_008115: ABC transporter permease subunit [K02042]
* G3M56_008120: ABC transporter permease subunit [K02042]
* G3M56_008125: ATP-binding cassette domain-containing protein [K02041; EC 7.3.2.2]
* G3M56_012845: peptide ABC transporter substrate-binding protein [K15580]
* G3M56_012850: ABC transporter permease [K15581]
* G3M56_012855: ABC transporter permease [K15582]
* G3M56_012860: ABC transporter ATP-binding protein [K15583]
* G3M56_012805: hypothetical protein [K13893]
* G3M56_012815: ABC transporter permease [K13894]
* G3M56_012810: ABC transporter permease subunit [K13895]
* G3M56_000065: metal ABC transporter permease [K19976]
* G3M56_011380: ATP-binding cassette domain-containing protein [K09817; EC 7.2.2.20]
* G3M56_002315: zinc ABC transporter substrate-binding protein [K11707]
* G3M56_002330: metal ABC transporter permease [K11708]
* G3M56_002335: metal ABC transporter permease [K11709]
* G3M56_000070: metal ABC transporter ATP-binding protein [K11710; EC 7.2.2.5]
* G3M56_002325: metal ABC transporter ATP-binding protein [K11710; EC 7.2.2.5]
* G3M56_008080: ABC transporter permease [K09696]
* G3M56_008075: ABC transporter ATP-binding protein [K09697; EC 7.2.2.4]
* G3M56_002910: ABC transporter permease [K09808]
* G3M56_004665: LptF/LptG family permease [K07091]
* G3M56_007965: LptF/LptG family permease [K11720]
* lptB (G3M56_005505): LPS export ABC transporter ATP-binding protein [K06861; EC 7.5.2.5]
* G3M56_001200: ABC transporter ATP-binding protein [K11085; EC 7.5.2.6]
* G3M56_011720: type I secretion system permease/ATPase [K12541]
